Organism: Natronoarchaeum philippinense. Proteins placed by automatic annotation (unreviewed entries).

Other members. Genes: SAMN06269185_0246 (A0A285N1K2)

Pathway: protein glycosylation (protein modification) in Natronoarchaeum philippinense.
